Organism: Candidatus Saccharibacteria bacterium oral taxon 955 PM004, genome GCA_005697055.1 (Other_Bacteria); 1 of 11 orthologous groups of one pathway present.

- HisB1/GmhB, Histidinol phosphatase, HAD superfamily (COG0241; EC 3.1.3.15): FBF33_04135 (QCT40226.1, 174 aa)
Not found in this genome: PrsA (COG0462), HisG (COG0040), HisI2 (COG0140), HisI1 (COG0139), HisA (COG0106), HisF (COG0107), HisH (COG0118), HisB2 (COG0131), HIS2 (COG1387), HisD (COG0141)

Pathway or system: Histidine biosynthesis.
